Pathway: PD-L1 expression and PD-1 checkpoint pathway in cancer - Bos mutus (wild yak)
KEGG pathway bom05235
Organism: Bos mutus (wild yak) (Eukaryotes > Animals > Mammals > Artiodactyla)
Projected from a reference pathway through KEGG orthologs, so not all of it need apply to this organism.
Class: Human Diseases > Cancer: overview

Interactions and regulation (reference wiring, genes placed by orthology):
- HIF1A induces expression of CD274.
- EGF activates EGFR.
- EGFR activates HRAS group (HRAS, KRAS, NRAS, 102278591 [HRAS]) and PIK3CD group (PIK3CD, PIK3CA, PIK3CB, PIK3R1, PIK3R3, PIK3R2).
- PIK3CD group activates Phosphatidylinositol-3,4,5-trisphosphate.
- Phosphatidylinositol-3,4,5-trisphosphate activates AKT3/AKT2/AKT1.
- AKT3/AKT2/AKT1 activates CHUK/IKBKB/IKBKG by phosphorylation.
- AKT3/AKT2/AKT1 indirectly activates MTOR.
- MTOR activates RPS6KB2/RPS6KB1 by phosphorylation.
- CHUK/IKBKB/IKBKG phosphorylates NFKBIB/NFKBIA/NFKBIE.
- NFKBIB/NFKBIA/NFKBIE dissociates from NFKB1/RELA.
- NFKB1/RELA induces expression of CD274.
- HRAS group activates RAF1.
- RAF1 activates MAP2K1/MAP2K2 by phosphorylation.
- MAP2K1/MAP2K2 activates MAPK3/MAPK1 by phosphorylation.
- MAPK3/MAPK1 activates FOS/JUN.
- FOS/JUN induces expression of CD274.
- EML4/ALK activates HRAS group and PIK3CD group.
- PTEN has lost its interaction with Phosphatidylinositol-3,4,5-trisphosphate.
- IFNG activates IFNGR1/IFNGR2.
- IFNGR1/IFNGR2 activates HRAS group, PIK3CD group and JAK1/JAK2.
- JAK1/JAK2 activates STAT1/STAT3 by phosphorylation.
- STAT1/STAT3 induces expression of CD274.
- TLR2/TLR4/TLR9 activates the complex of MYD88 + TIRAP and TICAM1.
- The complex of MYD88 + TIRAP indirectly activates TRAF6.
- TRAF6 indirectly activates MAP2K1/MAP2K2.
- MAPK3/MAPK1 activates NFATC1 group (NFATC1, NFATC2, NFATC3, 102286049 [NFATC1]).
- NFATC1 group induces expression of CD274.
- TICAM1 indirectly activates CHUK/IKBKB/IKBKG.
- NFKB1/RELA dissociates from NFKBIB/NFKBIA/NFKBIE.
- CD274 activates PDCD1.
- PDCD1 binds PTPN6/PTPN11/102265847 [PTPN11].
- PTPN6/PTPN11/102265847 [PTPN11] indirectly induces expression of BATF3/BATF/BATF2.
- PTPN6/PTPN11/102265847 [PTPN11] indirectly inhibits CSNK2A2/CSNK2A1/CSNK2B.
- PTPN6/PTPN11/102265847 [PTPN11] inhibits PRKCQ.
- PTPN6/PTPN11/102265847 [PTPN11] inhibits PIK3CD group, ZAP70 and MAPK3/MAPK1 by dephosphorylation.
- CSNK2A2/CSNK2A1/CSNK2B inhibits PTEN.
- PTEN inhibits Phosphatidylinositol-3,4,5-trisphosphate by dephosphorylation.
- ZAP70 activates LAT by phosphorylation.
- LAT binds PLCG1.
- PLCG1 activates D-myo-Inositol 1,4,5-trisphosphate and Diacylglycerol.
- Diacylglycerol activates RASGRP1.
- RASGRP1 activates HRAS group.
- MAPK3/MAPK1 activates FOS/JUN by phosphorylation.
- AKT3/AKT2/AKT1 activates JUN.
- JUN activates FOS/JUN.
- PRKCQ activates NFKB1/RELA.
- CD4 binds LCK.
- LCK activates ZAP70 by phosphorylation.
- CD247 indirectly activates PIK3CD group.
- CD247 activates MAP3K3.
- MAP3K3 activates MAP2K3 and MAP2K6 by phosphorylation.
- MAP2K6 activates MAPK13 group (MAPK13, MAPK14, MAPK12, MAPK11) by phosphorylation.
- MAP2K3 activates MAPK13 group by phosphorylation.
- Calcium cation activates PPP3CA group (PPP3CA, PPP3CB, PPP3CC, PPP3R1, PPP3R2) and RASGRP1.
- PPP3CA group activates NFATC1 group by dephosphorylation.
- CD28 activates PIK3CD group and PRKCQ.

Genes:
- PIK3CD (102274461): phosphatidylinositol 4,5-bisphosphate 3-kinase catalytic subunit delta isoform isoform X1 [K00922; EC 2.7.1.153]
- PIK3CA (102274553): phosphatidylinositol 4,5-bisphosphate 3-kinase catalytic subunit alpha isoform [K00922; EC 2.7.1.153]
- PIK3CB (102277548): phosphatidylinositol 4,5-bisphosphate 3-kinase catalytic subunit beta isoform [K00922; EC 2.7.1.153]
- PTEN (102268478): phosphatidylinositol 3,4,5-trisphosphate 3-phosphatase and dual-specificity protein phosphatase PTEN [K01110; EC 3.1.3.16, 3.1.3.48, 3.1.3.67]
- PLCG1 (102265099): 1-phosphatidylinositol 4,5-bisphosphate phosphodiesterase gamma-1 isoform X1 [K01116; EC 3.1.4.11]
- NFKB1 (102286969): nuclear factor NF-kappa-B p105 subunit isoform X1 [K02580]
- NFKBIB (102284760): NF-kappa-B inhibitor beta [K02581]
- PIK3R1 (102266922): phosphatidylinositol 3-kinase regulatory subunit alpha isoform X1 [K02649]
- PIK3R3 (102280296): phosphatidylinositol 3-kinase regulatory subunit gamma isoform X1 [K02649]
- PIK3R2 (102286868): phosphatidylinositol 3-kinase regulatory subunit beta [K02649]
- HRAS (102277011): GTPase HRas isoform X1 [K02833]
- 102278591: GTPase HRas [K02833]
- CSNK2A2 (102272104): casein kinase II subunit alpha' isoform X1 [K03097; EC 2.7.11.1]
- CSNK2A1 (102281103): casein kinase II subunit alpha isoform X1 [K03097; EC 2.7.11.1]
- CSNK2B (102281369): casein kinase II subunit beta [K03115]
- TRAF6 (102285891): TNF receptor-associated factor 6 [K03175; EC 2.3.2.27]
- PPP3CA (102266749): protein phosphatase 3 catalytic subunit alpha isoform X1 [K04348; EC 3.1.3.16]
- PPP3CB (102275863): serine/threonine-protein phosphatase 2B catalytic subunit beta isoform isoform X1 [K04348; EC 3.1.3.16]
- PPP3CC (102286752): serine/threonine-protein phosphatase 2B catalytic subunit gamma isoform isoform X2 [K04348; EC 3.1.3.16]
- RASGRP1 (102272711): RAS guanyl-releasing protein 1 isoform X1 [K04350]
- EGF (102285914): LOW QUALITY PROTEIN: pro-epidermal growth factor [K04357]
- EGFR (102269868): epidermal growth factor receptor isoform X1 [K04361; EC 2.7.10.1]
- RAF1 (102288216): RAF proto-oncogene serine/threonine-protein kinase isoform X1 [K04366; EC 2.7.11.1]
- MAP2K1 (102280670): dual specificity mitogen-activated protein kinase kinase 1 isoform X1 [K04368; EC 2.7.12.2]
- MAP2K2 (102271710): dual specificity mitogen-activated protein kinase kinase 2 isoform X2 [K04369; EC 2.7.12.2]
- MAPK3 (102272368): mitogen-activated protein kinase 3 [K04371; EC 2.7.11.24]
- MAPK1 (102284931): mitogen-activated protein kinase 1 [K04371; EC 2.7.11.24]
- FOS (102275053): protein c-Fos [K04379]
- MAP3K3 (102275307): mitogen-activated protein kinase kinase kinase 3 isoform X1 [K04421; EC 2.7.11.25]
- MAP2K3 (102267773): dual specificity mitogen-activated protein kinase kinase 3 [K04432; EC 2.7.12.2]
- MAP2K6 (102272962): dual specificity mitogen-activated protein kinase kinase 6 isoform X3 [K04433; EC 2.7.12.2]
- MAPK13 (102271030): mitogen-activated protein kinase 13 isoform X1 [K04441; EC 2.7.11.24]
- MAPK14 (102271320): mitogen-activated protein kinase 14 isoform X1 [K04441; EC 2.7.11.24]
- MAPK12 (102285848): LOW QUALITY PROTEIN: mitogen-activated protein kinase 12 [K04441; EC 2.7.11.24]
- MAPK11 (106701244): mitogen-activated protein kinase 11 isoform X1 [K04441; EC 2.7.11.24]
- NFATC1 (102285474): nuclear factor of activated T-cells, cytoplasmic 1 isoform X1 [K04446]
- 102286049: nuclear factor of activated T-cells, cytoplasmic 1 [K04446]
- JAK2 (102278692): tyrosine-protein kinase JAK2 [K04447; EC 2.7.10.2]
- JUN (102267895): transcription factor Jun [K04448]
- AKT3 (102265427): RAC-gamma serine/threonine-protein kinase isoform X1 [K04456; EC 2.7.11.1]
- AKT2 (102275199): AKT serine/threonine kinase 2 [K04456; EC 2.7.11.1]
- AKT1 (102283212): RAC-alpha serine/threonine-protein kinase [K04456; EC 2.7.11.1]
- CHUK (102281886): inhibitor of nuclear factor kappa-B kinase subunit alpha isoform X1 [K04467; EC 2.7.11.10]
- IFNG (102267095): interferon gamma [K04687]
- RPS6KB2 (102271079): ribosomal protein S6 kinase beta-2 isoform X1 [K04688; EC 2.7.11.1]
- RPS6KB1 (102285710): ribosomal protein S6 kinase beta-1 isoform X1 [K04688; EC 2.7.11.1]
- STAT3 (102282282): signal transducer and activator of transcription 3 isoform X1 [K04692]
- MYD88 (102279944): myeloid differentiation primary response protein MyD88 isoform X1 [K04729]
- NFKBIA (102275402): NF-kappa-B inhibitor alpha [K04734]
- RELA (102268417): transcription factor p65 [K04735]
- ALK (106701242): anaplastic lymphoma receptor tyrosine kinase [K05119; EC 2.7.10.1]
- IFNGR1 (102275527): interferon gamma receptor 1 [K05132]
- IFNGR2 (102281523): interferon gamma receptor 2 [K05133]
- TIRAP (102278504): toll/interleukin-1 receptor domain-containing adapter protein [K05403]
- PTPN6 (102283821): tyrosine-protein phosphatase non-receptor type 6 isoform X1 [K05697; EC 3.1.3.48]
- TICAM1 (102280458): TIR domain-containing adapter molecule 1 [K05842]
- LCK (102264903): tyrosine-protein kinase Lck isoform X1 [K05856; EC 2.7.10.2]
- NFKBIE (102276852): NF-kappa-B inhibitor epsilon [K05872]
- PPP3R1 (102272271): calcineurin subunit B type 1 [K06268]
- PPP3R2 (102277736): calcineurin subunit B type 2 [K06268]
- CD3D (102272573): T-cell surface glycoprotein CD3 delta chain [K06450]
- CD3E (102272861): T-cell surface glycoprotein CD3 epsilon chain [K06451]
- CD3G (102272288): T-cell surface glycoprotein CD3 gamma chain [K06452]
- CD247 (102284495): CD247 molecule [K06453]
- CD4 (102281198): CD4 molecule [K06454]
- CD28 (102282765): T-cell-specific surface glycoprotein CD28 [K06470]
- PDCD1 (102275914): LOW QUALITY PROTEIN: programmed cell death protein 1 [K06744]
- CD274 (102277853): programmed cell death 1 ligand 1 isoform X1 [K06745]
- MTOR (102281727): serine/threonine-protein kinase mTOR [K07203; EC 2.7.11.1]
- IKBKB (102281443): inhibitor of nuclear factor kappa-B kinase subunit beta [K07209; EC 2.7.11.10]
- IKBKG (102287968): NF-kappa-B essential modulator isoform X1 [K07210]
- 102265847: tyrosine-protein phosphatase non-receptor type 11 [K07293; EC 3.1.3.48]
- PTPN11 (102276389): tyrosine-protein phosphatase non-receptor type 11 isoform X3 [K07293; EC 3.1.3.48]
- ZAP70 (102287403): tyrosine-protein kinase ZAP-70 isoform X1 [K07360; EC 2.7.10.2]
- LAT (102279736): linker for activation of T-cells family member 1 isoform X3 [K07362]
- KRAS (102286500): GTPase KRas isoform X1 [K07827]
- NRAS (102269203): GTPase NRas [K07828]
- HIF1A (102288255): hypoxia inducible factor 1 alpha subunit [K08268]
- BATF3 (102268201): ATF-like basic leucine zipper transcriptional factor [K09034]
- BATF (102275910): ATF-like basic leucine zipper transcriptional factor [K09034]
- BATF2 (102287231): ATF-like basic leucine zipper transcriptional factor [K09034]
- TLR2 (102268835): toll-like receptor 2 [K10159]
- TLR4 (102288174): LOW QUALITY PROTEIN: toll-like receptor 4 [K10160]
- TLR9 (106700928): toll-like receptor 9 [K10161]
- JAK1 (102286137): tyrosine-protein kinase JAK1 [K11217; EC 2.7.10.2]
- STAT1 (102283508): signal transducer and activator of transcription 1-alpha/beta isoform X1 [K11220]
- EML4 (102286590): echinoderm microtubule associated protein like 4 [K15420]
- NFATC2 (102277605): nuclear factor of activated T-cells, cytoplasmic 2 isoform X1 [K17332]
- NFATC3 (102281905): nuclear factor of activated T-cells, cytoplasmic 3 isoform X1 [K17333]
- PRKCQ (102273710): protein kinase C theta type [K18052; EC 2.7.11.13]
